L-threonine biosynthesis in Bremerella volcania

Class: Amino-acid biosynthesis. Proteins placed by automatic annotation (unreviewed entries).

Sub-pathway: L-threonine from L-aspartate
Step 1 of 5: aspartate kinase (EC 2.7.2.4). Genes: lysC (Pan97_30520, A0A518C9V1)
  L-aspartate + ATP = 4-phospho-L-aspartate + ADP [RHEA:23776]
Step 2 of 5: aspartate-semialdehyde dehydrogenase (EC 1.2.1.11). Genes: asd2 (Pan97_17260, A0A518C663)
  L-aspartate 4-semialdehyde + phosphate + NADP(+) = 4-phospho-L-aspartate + NADPH + H(+) [RHEA:24284]
Step 3 of 5: homoserine dehydrogenase (EC 1.1.1.3). Genes: hom (Pan97_30500, A0A518C9V4)
  L-homoserine + NADP(+) = L-aspartate 4-semialdehyde + NADPH + H(+) [RHEA:15761]
